L-tryptophan biosynthesis in Lujinxingia vulgaris

Class: Amino-acid biosynthesis. Proteins placed by automatic annotation (unreviewed entries).

Sub-pathway: L-tryptophan from chorismate
Step 5 of 5: tryptophan synthase (EC 4.2.1.20). Genes: trpA (FRC98_05865, A0A5C6XG74)
  (1S,2R)-1-C-(indol-3-yl)glycerol 3-phosphate + L-serine = D-glyceraldehyde 3-phosphate + L-tryptophan + H2O [RHEA:10532]
